# Pdp1
Organism: Mus musculus (translated from human by orthology)
Evidence: text mining, prediction, high-throughput screens or automatic expansion of pathway diagrams; not curated as such by hand
Identifier: Q3UV70
Protein name: [Pyruvate dehydrogenase [acetyl-transferring]]-phosphatase 1, mitochondrial

Text-mined or predicted regulation:
1. Nr1i2 (Nuclear receptor subfamily 1 group I member 2) induces transcription of Pdp1 [ExTRI; PMID 20348229]
2. Nr1i3 (Nuclear receptor subfamily 1 group I member 3) induces transcription of Pdp1 [ExTRI; PMID 20348229]
3. Tbpl1 (TATA box-binding protein-like 1) induces transcription of Pdp1 [ExTRI; PMID 9710594]
4. Tbx2 (T-box transcription factor TBX2) induces transcription of Pdp1 [ExTRI; PMID 9710594]
5. Tp53 (Cellular tumor antigen p53) induces transcription of Pdp1 [ExTRI, PAZAR, DoRothEA confidence D; PMID 12514180]
6. Transcription factors without a cited paper, each regulates transcription of Pdp1: Cebpa, Ctcf, E2f4, Ets1, Fos, Foxa1, Gata2, Gata3, Hnf4a, Stat1, Tal1, Tfap2c [PAZAR, DoRothEA confidence D]; Egr1 [HOCOMOCO, PAZAR, DoRothEA confidence C]; Tcf7l2, Zc3h8, Znf592 [ReMap, DoRothEA confidence D]